Phosphate and sulfur in Micromonospora avicenniae DSM 45758
Subsystem of EMBL GEMs Micromonospora avicenniae DSM 45758, a genome-scale metabolic model of Micromonospora avicenniae DSM 45758. It holds 3 reactions and 1 gene.
The model file names no subsystems; reactions are grouped by the subsystem or pathway that their identifiers have in BiGG, VMH, KEGG or MetaCyc, so a group may be only a fragment of its pathway.

1. FmnRD dependent monooxygenase  methanesulfonate (FDMO_1)
   Methanesulfonate + O2 + Flavin mononucleotide reduced → Formaldehyde + FMN + H+ + H2O + Sulfite  (cytosol)
   Genes: WP_076466632.1

2. FMN dependent monooxygenase  hexanesulfonate (FDMO3_1)
   O2 + Flavin mononucleotide reduced + Hexanesulfonate → FMN + H+ + H2O + Sulfite + Hexanal  (cytosol)
   Genes: WP_076466632.1

3. FMN dependent monooxygenase  taurine (FDMO4_1)
   O2 + Taurine + Flavin mononucleotide reduced → FMN + H+ + H2O + Sulfite + Aminoacetaldehyde  (cytosol)
   Genes: WP_076466632.1